Organism: Pseudogemmobacter humi. Proteins placed by automatic annotation (unreviewed entries).

Sub-pathway: L-serine from 3-phospho-D-glycerate
Step 1 of 3: phosphoglycerate dehydrogenase (EC 1.1.1.95). Genes: serA (XINFAN_01847, A0A3P5XFD9)
  (2R)-3-phosphoglycerate + NAD(+) = 3-phosphooxypyruvate + NADH + H(+) [RHEA:12641]
Step 2 of 3: phosphoserine transaminase (EC 2.6.1.52). Genes: serC (XINFAN_01848, A0A3P5XFH5)
  O-phospho-L-serine + 2-oxoglutarate = 3-phosphooxypyruvate + L-glutamate [RHEA:14329]
Step 3 of 3: phosphoserine phosphatase (EC 3.1.3.3). Genes: serB (XINFAN_01499, A0A3P5X207)
  O-phospho-D-serine + H2O = D-serine + phosphate [RHEA:24873]
  O-phospho-L-serine + H2O = L-serine + phosphate [RHEA:21208]

Pathway: L-serine biosynthesis (amino-acid biosynthesis) in Pseudogemmobacter humi.
